UMP biosynthesis via salvage pathway in Nocardioides perillae

Class: Pyrimidine metabolism. Proteins placed by automatic annotation (unreviewed entries).

Sub-pathway: UMP from uracil
Step 1 of 1: uracil phosphoribosyltransferase (EC 2.4.2.9). Genes: upp (BJ989_000693, A0A7Y9URG7)
  UMP + diphosphate = 5-phospho-alpha-D-ribose 1-diphosphate + uracil [RHEA:13017]
